Pcoprophilum (Penicillium-GEMs), a genome-scale metabolic model of Penicillium coprophilum: subsystems with one or two reactions (part 4 of 4)
The model file names no subsystems; reactions are grouped by the subsystem or pathway that their identifiers have in BiGG, VMH, KEGG or MetaCyc, so a group may be only a fragment of its pathway.

pyrimidine ribonucleosides salvage III
- cytidine + H2O → cytosine + D-ribofuranose in the CCO-CYTOSOL. no name ENZRXN0-7412, encoded by PENSP1T00000008514.

L-fucose degradation II
- L-fuconate ⇌ 2-dehydro-3-deoxy-L-fuconate + H2O in the CCO-CYTOSOL. no name L-FUCONATE-HYDRATASE-RXN, encoded by PENSP1T00000005195.

siroheme biosynthesis
- NAD+ + precorrin-2 → NADH + 2 H+ + sirohydrochlorin in the CCO-CYTOSOL. no name DIMETHUROPORDEHYDROG-ENZRXN, encoded by PENSP1T00000005900.
- sirohydrochlorin + Fe2+ → siroheme + 2 H+ in the CCO-CYTOSOL. no name ENZRXN-14020, encoded by PENSP1T00000005900.

sphingolipid biosynthesis (mammals)
- 2 H+ + a dihydroceramide + 2 a ferrocytochrome b5 + oxygen → a (4E)-sphing-4-enine ceramide + 2 a ferricytochrome b5 + 2 H2O in the CCO-CYTOSOL. no name ENZRXN66-19855, encoded by PENSP1T00000001420.

4-aminobutanoate degradation V
- NADH + succinate semialdehyde + H+ → 4-hydroxybutanoate + NAD+ in the CCO-CYTOSOL. no name ENZRXN-14341, encoded by PENSP1T00000006061.

L-threonine degradation III (to methylglyoxal)
- oxygen + H2O + aminoacetone → ammonium + hydrogen peroxide + methylglyoxal in the CCO-CYTOSOL. no name AMACETOXID-ENZRXN, encoded by PENSP1T00000002536 or PENSP1T00000004626 or PENSP1T00000005749.

L-arginine biosynthesis II (acetyl cycle)
- L-glutamate + N-acetyl-L-ornithine → L-ornithine + N-acetyl-L-glutamate in the CCO-CYTOSOL. no name ENZRXN-1202, encoded by PENSP1T00000005985.

protein O-mannosylation I (yeast)
- GDP-alpha-D-mannose + a dolichyl phosphate → a dolichyl beta-D-mannosyl phosphate + GDP in the CCO-CYTOSOL. no name ENZRXN-7441, encoded by PENSP1T00000007953.
- a dolichyl beta-D-mannosyl phosphate + a [protein]-(L-serine/L-threonine) ⇌ a dolichyl phosphate + a [protein]-O-D-mannosyl-(L-serine/L-threonine) + H+ in the CCO-CYTOSOL. no name _2.4.1.109-RXN, encoded by PENSP1T00000001395 or PENSP1T00000002920 or PENSP1T00000006485.

adenine and adenosine salvage III
- hypoxanthine + 5-phospho-alpha-D-ribose 1-diphosphate → IMP + diphosphate in the CCO-CYTOSOL. no name ENZRXN-3182, encoded by PENSP1T00000002063.

phosphinothricin tripeptide biosynthesis
- a PhsC non-ribosomal peptide synthase + ATP + L-alanine + N-acetyldemethylphosphinothricinyl-L-alanyl-[PhsB non-ribosomal peptide synthase] → H+ + a PhsB non-ribosomal peptide synthase + AMP + N-acetyldemethylphosphinothricinyl-L-alanyl-L-alanyl-[PhsC non-ribosomal peptide synthase] + diphosphate in the CCO-CYTOSOL. no name ENZRXN-24351, encoded by PENSP1T00000008019.

superpathway of coenzyme A biosynthesis III (mammals)
- ATP + (R)-pantothenate → (R)-4'-phosphopantothenate + ADP + H+ in the CCO-CYTOSOL. type III pantothenate kinase, encoded by PENSP1T00000002439.
- L-cysteine + ATP + (R)-4'-phosphopantothenate → diphosphate + AMP + R-4'-phosphopantothenoyl-L-cysteine + H+ in the CCO-CYTOSOL. no name ENZRXN66-19821, no gene assigned.

D-gluconate degradation
- ATP + D-gluconate → ADP + D-gluconate 6-phosphate + H+ in the CCO-CYTOSOL. no name GLUCONOKINII-ENZRXN, encoded by PENSP1T00000006571.

D-galactarate degradation I
- 5-dehydro-4-deoxy-D-glucarate → pyruvate + tartronate semialdehyde in the CCO-CYTOSOL. no name KDGALDOL-ENZRXN, encoded by PENSP1T00000000802 or PENSP1T00000007648.

sucrose degradation V (sucrose alpha-glucosidase)
- beta-D-fructofuranose + ATP → beta-D-fructofuranose 1-phosphate + H+ + ADP in the CCO-CYTOSOL. no name ENZRXN66-579, encoded by PENSP1T00000000446.

L-glutamate biosynthesis IV
- L-glutamine + H+ + 2-oxoglutarate + NADH → NAD+ + 2 L-glutamate in the CCO-CYTOSOL. no name ENZRXN-13991, encoded by PENSP1T00000002921.

nicotine biosynthesis
- 2-iminosuccinate + glycerone phosphate → quinolinate + phosphate + 2 H2O in the CCO-CYTOSOL. no name ENZRXN-13365, no gene assigned.

heme a biosynthesis
- heme b + (2E,6E)-farnesyl diphosphate + H2O ⇌ diphosphate + heme o in the CCO-CYTOSOL. heme o biosynthesis, encoded by PENSP1T00000003795.

thiamine salvage II
- 4-amino-2-methyl-5-pyrimidinemethanol + ATP → 4-amino-2-methyl-5-(phosphooxymethyl)pyrimidine + ADP + H+ in the CCO-CYTOSOL. no name OHMETPYRKIN-ENZRXN, encoded by PENSP1T00000006186.

tetracycline resistance
- H+ + tetracycline + oxygen + NADPH → H2O + 11a-hydroxytetracycline + NADP+ in the CCO-CYTOSOL. no name ENZRXN-25017, encoded by PENSP1T00000001481 or PENSP1T00000007657.

Phenylpropanoid biosynthesis
- H+ + 4-coumarate ⇌ 4-vinylphenol + CO2 in the CCO-CYTOSOL. no name ENZRXN-23592, encoded by PENSP1T00000000979.
- 4-coumarate + CoA + ATP → AMP + 4-coumaroyl-CoA + diphosphate in the CCO-CYTOSOL. no name ENZRXN-2044, encoded by PENSP1T00000002342 or PENSP1T00000006281 or PENSP1T00000008809.

L-methionine degradation I (to L-homocysteine)
- S-adenosyl-L-homocysteine + H2O → L-homocysteine + adenosine in the CCO-CYTOSOL. no name ENZRXN-12143, encoded by PENSP1T00000001162.

5'-deoxyadenosine degradation I
- phosphate + 5'-deoxyadenosine ⇌ adenine + 5-deoxy-alpha-ribose 1-phosphate in the CCO-CYTOSOL. no name RXN-14304, encoded by PENSP1T00000005185.

ethanol degradation I
- NAD+ + ethanol ⇌ H+ + acetaldehyde + NADH in the CCO-CYTOSOL. no name ALCOHOL-DEHYDROG-ENZRXN, encoded by PENSP1T00000008906.

prenylated FMNH2 biosynthesis
- dimethylallyl phosphate + FMNH2 → phosphate + prenylated FMNH2 in the CCO-CYTOSOL. no name ENZRXN-24084, encoded by PENSP1T00000003413 or PENSP1T00000007091.

superpathway of hexuronide and hexuronate degradation
- a beta-D-glucuronoside + H2O → an alcohol + D-glucopyranuronate in the CCO-CYTOSOL. no name BETA-GLUCURONID-ENZRXN, encoded by PENSP1T00000004379.

spermine and spermidine degradation II
- oxygen + H2O + spermidine → propane-1,3-diamine + hydrogen peroxide + 4-aminobutanal in the CCO-CYTOSOL. no name ENZRXN-9652, encoded by PENSP1T00000002354.

2,2'-dihydroxybiphenyl degradation
- NADH + H+ + oxygen + 2,2'-dihydroxybiphenyl → 2,2',3-trihydroxybiphenyl + NAD+ + H2O in the CCO-CYTOSOL. 2,2'-dihydroxybiphenyl-3-monooxygenase, encoded by PENSP1T00000002720.
- 2,2',3-trihydroxybiphenyl + H+ + NADH + oxygen → H2O + NAD+ + 2,2',3,3'-tetrahydroxybiphenyl in the CCO-CYTOSOL. trihydroybiphenyl 3'-monooxygenase, encoded by PENSP1T00000002720.

atrazine degradation I (aerobic)
- H+ + hydroxyatrazine + H2O → N-isopropylammelide + ethylamine in the CCO-CYTOSOL. no name ENZRXN-3222, encoded by PENSP1T00000005501.

candicidin biosynthesis
- GDP-mycosamine + demycosaminyl-candicidin III → GDP + H+ + candicidin III in the CCO-CYTOSOL. no name ENZRXN-23211, encoded by PENSP1T00000005924.

atromentin biosynthesis
- 2 4-hydroxyphenylpyruvate + 2 ATP → 2 AMP + 2 diphosphate + atromentin in the CCO-CYTOSOL. no name ENZRXN-22904, encoded by PENSP1T00000006022.

Carbon fixation pathways in prokaryotes
- succinate + NAD+ ⇌ H+ + fumarate + NADH in the CCO-CYTOSOL. no name FUMARATE-REDUCTASE-NADH-RXN, encoded by PENSP1T00000002164.

sorgoleone biosynthesis
- palmitoleoyl-CoA + 2 a ferrocytochrome b5 + 2 H+ + oxygen → 2 a ferricytochrome b5 + 2 H2O + (9Z,12Z)-hexadeca-9,12-dienoyl-CoA in the CCO-CYTOSOL. no name ENZRXN-15165, encoded by PENSP1T00000006693.

gamma-butyrobetaine degradation
- gamma-butyrobetaine + 2-oxoglutarate + oxygen → succinate + L-carnitine + CO2 in the CCO-CYTOSOL. no name ENZRXN-15747, encoded by PENSP1T00000005634.

pyrimidine deoxyribonucleotides de novo biosynthesis IV
- 2 H2O + dCTP → ammonium + diphosphate + dUMP in the CCO-CYTOSOL. no name ENZRXN-21387, no gene assigned.

superpathay of heme b biosynthesis from glutamate
- oxygen + 2 H+ + coproporphyrinogen III → protoporphyrinogen IX + 2 CO2 + 2 H2O in the CCO-CYTOSOL. no name ENZRXN-11922, encoded by PENSP1T00000009034.
- protoporphyrinogen IX [CCO-CYTOSOL] + 3 oxygen [CCO-CYTOSOL] → 3 hydrogen peroxide [CCO-CYTOSOL] + protoporphyrin IX [CCO-MIT-LUM]. no name ENZRXN-12168, no gene assigned.

(3S)-diazinane-3-carboxylate biosynthesis
- NAD(P)H + L-ornithine + oxygen → NAD(P)+ + H2O + N5-hydroxy-L-ornithine in the CCO-CYTOSOL. no name ENZRXN-20977, encoded by PENSP1T00000007991.

photorespiration
- oxygen + D-ribulose-1,5-bisphosphate → 2-phosphoglycolate + 3-phospho-D-glycerate + 2 H+ in the CCO-CYTOSOL. D-ribulose-1,5-bisphosphate cleaving dioxygenase, no gene assigned.
- glycolate + oxygen → hydrogen peroxide + glyoxylate in the CCO-CYTOSOL. no name ENZRXNQT-9513, encoded by PENSP1T00000003646 or PENSP1T00000007826 or PENSP1T00000006420.

arachidonate biosynthesis IV (8-detaturase, lower eukaryotes)
- 2 H+ + a [glycerolipid]-(11Z,14Z)-icosa-11,14-dienoate + 2 a ferrocytochrome b5 + oxygen → 2 a ferricytochrome b5 + a [glycerolipid]-di-homo-gamma-linolenate + 2 H2O in the CCO-CYTOSOL. no name ENZRXN-23345, encoded by PENSP1T00000004153.

protein N-glycosylation processing of proteins targeted for retention in cellular organelles (cis-Golgi, yeast)
- a lipid-linked D-mannose-oligosaccharide + GDP-alpha-D-mannose ⇌ a lipid-linked alpha(1-6)-D-mannosyl-D-mannose-oligosaccharide + GDP in the CCO-CYTOSOL. no name _2.4.1.232-RXN, encoded by PENSP1T00000005967.

ethylene biosynthesis IV (engineered)
- 2-oxoglutarate + L-arginine + oxygen → H2O + H+ + guanidinium + CO2 + succinate + (S)-1-pyrroline-5-carboxylate in the CCO-CYTOSOL. no name RXN-13396, encoded by PENSP1T00000004357 or PENSP1T00000005281.

coniferin metabolism
- H2O + coniferin → D-glucopyranose + coniferyl alcohol in the CCO-CYTOSOL. no name ENZRXN-11952, encoded by PENSP1T00000005113.

2-oxobutanoate degradation I
- NAD+ + CoA + 2-oxobutanoate → NADH + CO2 + propanoyl-CoA in the CCO-CYTOSOL. no name ENZRXN-12526, encoded by (PENSP1T00000008828) and (PENSP1T00000007807) and (PENSP1T00000002737) and (PENSP1T00000008333).

reactive oxygen species degradation
- 2 glutathione + hydrogen peroxide → 2 H2O + glutathione disulfide in the CCO-CYTOSOL. no name ENZRXN-10021, encoded by PENSP1T00000001401.

isoflavonoid biosynthesis II
- NADPH + oxygen + (2S)-naringenin → apigenin + 2 H2O + NADP+ in the CCO-CYTOSOL. no name ENZRXN-12365, encoded by PENSP1T00000004447.

sulfur disproportionation I (anaerobic)
- 3 H2O + 3 S0 → sulfite + 2 H+ + 2 hydrogen sulfide in the CCO-CYTOSOL. no name R164-RXN, encoded by PENSP1T00000003473.

spermidine biosynthesis I
- putrescine + S-adenosyl 3-(methylthio)propylamine → S-methyl-5'-thioadenosine + spermidine + H+ in the CCO-CYTOSOL. no name ENZRXN-11900, encoded by PENSP1T00000002218.

lactose degradation III
- lactose + H2O → D-glucopyranose + beta-D-galactose in the CCO-CYTOSOL. beta-galactosidase, encoded by PENSP1T00000005528 or PENSP1T00000005783 or PENSP1T00000006964.

4-nitrophenol degradation II
- 2-hydroxy-1,4-benzoquinone + NADH + 2 H+ → hydroxyquinol + NAD+ in the CCO-CYTOSOL. no name ENZRXN-18466, encoded by PENSP1T00000008213.

indole-3-acetate biosynthesis III (bacteria)
- indole-3-acetamide + H2O → ammonium + indole-3-acetate in the CCO-CYTOSOL. no name ENZRXN-16223, encoded by PENSP1T00000008150.

norspermidine biosynthesis
- L-2,4-diaminobutanoate + H+ → CO2 + propane-1,3-diamine in the CCO-CYTOSOL. no name ENZRXN-17667, encoded by PENSP1T00000000992.

nitrate reduction V (assimilatory)
- H+ + NADPH + nitrate → H2O + nitrite + NADP+ in the CCO-CYTOSOL. no name ENZRXN-14313, encoded by PENSP1T00000005476.
- nitrite + 3 NAD(P)H + 5 H+ → ammonium + 2 H2O + 3 NAD(P)+ in the CCO-CYTOSOL. no name ENZRXN-13241, encoded by PENSP1T00000006498.

paxilline and diprenylpaxilline biosynthesis
- H+ + beta-10-hydroxy-12-demethyl-11,12-dehydropaspaline + oxygen + NADPH → 2 H2O + NADP+ + 13-desoxypaxilline in the CCO-CYTOSOL. beta-PC-M6 10-oxidase, encoded by PENSP1T00000005751.
- oxygen + NADPH + 13-desoxypaxilline + H+ → paxilline + NADP+ + H2O in the CCO-CYTOSOL. no name ENZRXN-22761, encoded by PENSP1T00000004173.

Limonene and pinene degradation
- perillyl aldehyde + NAD+ + H2O ⇌ 2 H+ + perillate + NADH in the CCO-CYTOSOL. perillyl aldehyde dehydrogenase, encoded by PENSP1T00000004517 or PENSP1T00000005251 or PENSP1T00000005830.

Methane metabolism
- NAD+ + S-(hydroxymethyl)glutathione ⇌ S-formylglutathione + H+ + NADH in the CCO-CYTOSOL. no name RXN0-276, encoded by PENSP1T00000006116.

D-galactose degradation I (Leloir pathway)
- UDP-alpha-D-glucose + alpha-D-galactose 1-phosphate → alpha-D-glucopyranose 1-phosphate + UDP-alpha-D-galactose in the CCO-CYTOSOL. no name ENZRXN-17913, encoded by PENSP1T00000004536.

L-threonine degradation V
- L-threonine → ammonium + 2-oxobutanoate in the CCO-CYTOSOL. no name ENZRXN66-19833, encoded by PENSP1T00000001867 or PENSP1T00000005612 or PENSP1T00000005466.

acetoin degradation
- acetoin + NAD+ + CoA → NADH + acetaldehyde + H+ + acetyl-CoA in the CCO-CYTOSOL. no name ENZRXN-15350, encoded by PENSP1T00000005797 or PENSP1T00000008828.

aspartate superpathway
- nicotinate adenine dinucleotide + ammonium + ATP → AMP + diphosphate + H+ + NAD+ in the CCO-CYTOSOL. no name NAD-SYNTH-NH3-ENZRXN, no gene assigned.

L-dopa and L-dopachrome biosynthesis
- L-tyrosine + oxygen → dopaquinone + H2O in the CCO-CYTOSOL. no name ENZRXN66-1711, encoded by PENSP1T00000003592 or PENSP1T00000008740.

trans-3-hydroxy-L-proline degradation
- trans-3-hydroxy-L-proline → H+ + H2O + 1-pyrroline-2-carboxylate in the CCO-CYTOSOL. no name ENZRXN-22880, encoded by PENSP1T00000004077.

aerobactin biosynthesis
- acetyl-CoA + N6-Hydroxy-L-lysine → N6-acetyl-N6-hydroxy-L-lysine + CoA in the CCO-CYTOSOL. no name ENZRXN-11913, encoded by PENSP1T00000001712.

3-chlorocatechol degradation I (ortho)
- H2O + trans-dienelactone → 2-maleylacetate + H+ in the CCO-CYTOSOL. no name ENZRXN-15690, encoded by PENSP1T00000002418.

nucleoside and nucleotide degradation (archaea)
- guanosine + phosphate → alpha-D-ribose-1-phosphate + guanine in the CCO-CYTOSOL. no name ENZRXN-15806, encoded by PENSP1T00000000869.
- cytidine + ATP → ADP + CMP + H+ in the CCO-CYTOSOL. no name ENZRXN-21368, encoded by PENSP1T00000006263.

1,8-cineole degradation
- 1,8-cineole + NADPH + oxygen + H+ → 2-exo-hydroxy-1,8-cineole + H2O + NADP+ in the CCO-CYTOSOL. no name ENZRXN-20086, encoded by PENSP1T00000004447.

S-methyl-5'-thioadenosine degradation III
- H+ + H2O + S-methyl-5'-thioadenosine → S-methyl-5'-thioinosine + ammonium in the CCO-CYTOSOL. no name ENZRXN-18576, encoded by PENSP1T00000005873.

icosapentaenoate biosynthesis VI (fungi)
- 2 a ferrocytochrome b5 + 2 H+ + oxygen + a [glycerolipid]-arachidonate → 2 H2O + a [glycerolipid]-icosapentaenoate + 2 a ferricytochrome b5 in the CCO-CYTOSOL. arachidonate Delta17 desaturase, encoded by PENSP1T00000006693.

purine nucleotides degradation II (aerobic)
- inosine + phosphate → alpha-D-ribose-1-phosphate + hypoxanthine in the CCO-CYTOSOL. no name INOPHOSPHOR-ENZRXN, encoded by PENSP1T00000000869.

cis-vaccenate biosynthesis
- a (2-trans-11-cis)-vaccen-2-enoyl-[acp] + H+ + NADH → NAD+ + a cis-vaccenoyl-[acp] in the CCO-CYTOSOL. no name ENZRXN0-7706, encoded by PENSP1T00000000095.

methanol oxidation to formaldehyde II
- NAD+ + methanol → H+ + NADH + formaldehyde in the CCO-CYTOSOL. no name ENZRXN-23441, encoded by PENSP1T00000007533 or PENSP1T00000008906.

sulfoquinovose degradation I
- H+ + 3-sulfolactaldehyde + NADH → 3-sulfopropanediol + NAD+ in the CCO-CYTOSOL. no name ENZRXN0-7824, encoded by PENSP1T00000006061.

L-methionine degradation III
- H+ + NADH + 3-methylthiopropanal → methionol + NAD+ in the CCO-CYTOSOL. no name ENZRXN-21755, encoded by PENSP1T00000008906.

ajmaline and sarpagine biosynthesis
- NADPH + perakine + H+ → raucaffrinoline + NADP+ in the CCO-CYTOSOL. no name ENZRXNMETA-19628, encoded by PENSP1T00000004086 or PENSP1T00000007883.

adenine salvage
- adenine + H+ + H2O → ammonium + hypoxanthine in the CCO-CYTOSOL. no name ENZRXN0-2583, encoded by PENSP1T00000003555.

oxalate degradation VI
- ATP + CoA + oxalate → oxalyl-CoA + AMP + diphosphate in the CCO-CYTOSOL. no name OXALATE--COA-LIGASE-RXN, encoded by PENSP1T00000000221.

isopenicillin N biosynthesis
- L-2-aminoadipate + 3 ATP + L-cysteine + L-valine + H2O → N-[(5S)-5-amino-5-carboxypentanoyl]-L-cysteinyl-D-valine + 3 AMP + 3 diphosphate + 3 H+ in the CCO-CYTOSOL. no name ENZRXN-14188, encoded by PENSP1T00000000835 or PENSP1T00000001009 or PENSP1T00000001120 or PENSP1T00000001813 or PENSP1T00000001994 or PENSP1T00000003053 or PENSP1T00000004857 or PENSP1T00000006210 or PENSP1T00000006442 or PENSP1T00000006732 or PENSP1T00000006840 or PENSP1T00000006904 or PENSP1T00000008019.

Styrene degradation
- 3-hydroxyphenylacetate + H+ + NAD(P)H + oxygen → H2O + NAD(P)+ + homogentisate in the CCO-CYTOSOL. no name _1.14.13.63-RXN, encoded by PENSP1T00000007535.

Riboflavin metabolism
- FAD + H2O ⇌ FMN + AMP + 2 H+ in the CCO-CYTOSOL. no name FAD-PYROPHOSPHATASE-RXN, no gene assigned.

salidroside biosynthesis
- H+ + NADH + (4-hydroxyphenyl)acetaldehyde → NAD+ + 4-tyrosol in the CCO-CYTOSOL. no name ENZRXN-21754, encoded by PENSP1T00000008906.

phospholipid remodeling (phosphatidylcholine, yeast)
- palmitoyl-CoA + 1-16:0-2-lysophosphatidylcholine ⇌ CoA + 1,2-dipalmitoyl-phosphatidylcholine in the CCO-CYTOSOL. no name ENZRXN-22403, encoded by PENSP1T00000007428.

thiamine salvage III
- thiamine + ATP → thiamine diphosphate + H+ + AMP in the CCO-CYTOSOL. no name ENZRXNQT-7161, encoded by PENSP1T00000007762.

Nitrogen metabolism
- carbonic acid ⇌ H2O + CO2 in the CCO-CYTOSOL. no name ENZRXN0-3041, encoded by PENSP1T00000000923.

3-(4-sulfophenyl)butanoate degradation
- 4-sulfophenyl acetate + H2O → 4-sulfophenol + H+ + acetate in the CCO-CYTOSOL. no name ENZRXN-22916, encoded by PENSP1T00000001510.

sporopollenin precursors biosynthesis
- lauroyl-CoA + H2O → CoA + H+ + laurate in the CCO-CYTOSOL. no name ENZRXN-15171, encoded by PENSP1T00000000500 or PENSP1T00000003608.

2-nitrophenol degradation
- 2 H+ + 2-nitrophenol + 2 NADPH + oxygen → H2O + 2 NADP+ + catechol + nitrite in the CCO-CYTOSOL. no name ENZRXN-14179, encoded by PENSP1T00000008537.

adenine and adenosine salvage V
- ATP + inosine → H+ + ADP + IMP in the CCO-CYTOSOL. no name INOSINEKIN-ENZRXN, encoded by PENSP1T00000005209.

capsaicin biosynthesis
- vanillin + an aminated amino group donor ⇌ a deaminated amino group donor + vanillylamine in the CCO-CYTOSOL. no name ENZRXN-14407, encoded by PENSP1T00000002670.

beta-alanine biosynthesis IV
- oxygen + H2O + spermine → spermidine + hydrogen peroxide + 3-aminopropanal in the CCO-CYTOSOL. no name ENZRXN-15805, encoded by PENSP1T00000002303.

superpathway of aromatic compound degradation via 3-oxoadipate
- H2O + L-kynurenine → L-alanine + anthranilate + H+ in the CCO-CYTOSOL. no name ENZRXN-16789, encoded by PENSP1T00000000406 or PENSP1T00000008987.

arachidonate metabolites biosynthesis
- NAD(P)+ + (5Z)-(15S)-11-alpha-hydroxy-9,15-dioxoprostanoate ⇌ NAD(P)H + H+ + 15-dehydro-prostaglandin E2 in the CCO-CYTOSOL. no name _15-OXOPROSTAGLANDIN-13-REDUCTASE-RXN, encoded by PENSP1T00000003777.

gallate degradation II
- (1E)-4-oxobut-1-ene-1,2,4-tricarboxylate ⇌ (1E,3E)-4-hydroxybuta-1,3-diene-1,2,4-tricarboxylate in the CCO-CYTOSOL. no name ENZRXN-18372, encoded by PENSP1T00000001232.

papaverine biosynthesis
- (S)-tetrahydropapaverine + an oxidized electron acceptor → dihydropapaverine + a reduced electron acceptor + H+ in the CCO-CYTOSOL. no name ENZRXN-22105, encoded by PENSP1T00000003858 or PENSP1T00000005584.
- dihydropapaverine + an oxidized electron acceptor → a reduced electron acceptor + papaverine in the CCO-CYTOSOL. no name ENZRXN-22107, encoded by PENSP1T00000003858 or PENSP1T00000005584.

(+)-camphor degradation
- H+ + [(1R)-2,2,3-trimethyl-5-oxocyclopent-3-enyl]acetyl-CoA + oxygen + NADPH → H2O + [(2R)-3,3,4-trimethyl-6-oxo-3,6-dihydro-1H-pyran-2-yl]acetyl-CoA + NADP+ in the CCO-CYTOSOL. no name ENZRXN-3190, encoded by PENSP1T00000005698 or PENSP1T00000008515.

dimethyl sulfide degradation I
- H+ + NADH + dimethyl sulfide + oxygen → H2O + formaldehyde + methanethiol + NAD+ in the CCO-CYTOSOL. no name ENZRXN-15412, encoded by PENSP1T00000005855 or PENSP1T00000006466 or PENSP1T00000006930.

dehydroscoulerine biosynthesis
- oxygen + an oxidized electron acceptor + (S)-scoulerine + H+ → dehydroscoulerine + hydrogen peroxide + a reduced electron acceptor in the CCO-CYTOSOL. reticuline oxidase, encoded by PENSP1T00000003858.

10-trans-heptadecenoyl-CoA degradation (MFE-dependent, yeast)
- H2O + 2-trans, 4-trans-undecadienoyl-CoA → (3R)-hydroxy, 4-trans-undecenoyl-CoA in the CCO-CYTOSOL. enoyl-CoA hydratase, encoded by PENSP1T00000008946.

esculetin biosynthesis
- trans-caffeoyl-CoA + 2-oxoglutarate + oxygen → CO2 + 2,4,6-trihydroxycinnamoyl-CoA + succinate in the CCO-CYTOSOL. no name ENZRXN-23930, encoded by PENSP1T00000008134.

3-chlorotoluene degradation II
- 3-chlorobenzyl alcohol + NAD+ → 3-chlorobenzaldehyde + H+ + NADH in the CCO-CYTOSOL. no name ENZRXN-15743, encoded by PENSP1T00000002639.

Primary bile acid biosynthesis
- H2O + choloyl-CoA → CoA + cholate + H+ in the CCO-CYTOSOL. no name _3.1.2.27-RXN, encoded by PENSP1T00000000500.

cellulose degradation II (fungi)
- H2O + beta-D-cellobiose → 2 D-glucopyranose in the CCO-CYTOSOL. no name ENZRXN-19043, encoded by PENSP1T00000000010.

Amino sugar and nucleotide sugar metabolism
- a (1-5)-alpha-L-arabinan oligosaccharide + H2O → alpha-L-arabinofuranose in the CCO-CYTOSOL. no name ENZRXN-19680, encoded by PENSP1T00000002051.

inosine 5'-phosphate degradation
- xanthosine + phosphate → xanthine + alpha-D-ribose-1-phosphate in the CCO-CYTOSOL. no name ENZRXN-1424, encoded by PENSP1T00000000869.

indole glucosinolate activation (intact plant cell)
- 4-methyoxyglucobrassicin + H2O → H+ + 4-methoxy-3-indolylmethyl glucosinolate aglycone + D-glucopyranose in the CCO-CYTOSOL. no name ENZRXNQT-12536, encoded by PENSP1T00000005113.

all-trans-decaprenyl diphosphate biosynthesis
- 7 isopentenyl diphosphate + (2E,6E)-farnesyl diphosphate → 7 diphosphate + all-trans-decaprenyl diphosphate in the CCO-CYTOSOL. no name ENZRXN-14710, encoded by PENSP1T00000005360.

tRNA splicing I
- ADP ribose 1''-phosphate + H2O → phosphate + ADP-D-ribose in the CCO-CYTOSOL. no name ENZRXN-18595, encoded by PENSP1T00000005604.

L-phenylalanine degradation III
- NADH + phenylacetaldehyde + H+ → 2-phenylethanol + NAD+ in the CCO-CYTOSOL. no name ENZRXN3O-183, encoded by PENSP1T00000008906.

beta-Alanine metabolism
- H2O + NAD+ + 3-aminopropanal ⇌ 2 H+ + NADH + beta-alanine in the CCO-CYTOSOL. no name ENZRXN-19082, encoded by PENSP1T00000000083 or PENSP1T00000000175 or PENSP1T00000001654 or PENSP1T00000002043 or PENSP1T00000002372 or PENSP1T00000004840 or PENSP1T00000006676.

cholesterol biosynthesis III (via desmosterol)
- oxygen + 5alpha-cholesta-7,24-dien-3beta-ol + 2 H+ + 2 a ferrocytochrome b5 → 2 H2O + 7-dehydrodesmosterol + 2 a ferricytochrome b5 in the CCO-CYTOSOL. no name ENZRXN-18639, encoded by PENSP1T00000006899.

diphthamide biosynthesis II (eukaryotes)
- 4 S-adenosyl-L-methionine + a 2-[(3S)-3-amino-3-carboxypropyl]-L-histidine-[translation elongation factor 2] → 3 H+ + 4 S-adenosyl-L-homocysteine + a diphthine methyl ester-[translation elongation factor 2] in the CCO-CYTOSOL. no name ENZRXN-23050, encoded by PENSP1T00000002729.

urea degradation II
- H2O + urea + 2 H+ → 2 ammonium + CO2 in the CCO-CYTOSOL. no name ENZRXN-1448, encoded by PENSP1T00000001758 or PENSP1T00000005324.

1,4-dimethylbenzene degradation to 4-methylbenzoate
- NAD+ + 4-methylbenzyl alcohol → NADH + H+ + 4-methylbenzaldehyde in the CCO-CYTOSOL. no name ENZRXN-13562, encoded by PENSP1T00000002639.

L-tryptophan degradation X (mammalian, via tryptamine)
- indole acetaldehyde + H2O + NAD+ → indole-3-acetate + NADH + 2 H+ in the CCO-CYTOSOL. no name ENZRXN66-5921, encoded by PENSP1T00000002771.

ethylene biosynthesis II (microbes)
- 2-oxoglutarate + 2 H+ + oxygen → ethene + H2O + 3 CO2 in the CCO-CYTOSOL. no name ENZRXN-19420, encoded by PENSP1T00000004357 or PENSP1T00000005281.

L-arginine degradation VIII (arginine oxidase pathway)
- H2O + 4-guanidinobutanoate → 4-aminobutanoate + urea in the CCO-CYTOSOL. no name ENZRXN-22919, encoded by PENSP1T00000007096.

juvenile hormone III biosynthesis I
- (2E,6E)-farnesal + H2O + NAD+ → 2 H+ + NADH + (2E,6E)-farnesoate in the CCO-CYTOSOL. no name ENZRXN-18278, encoded by PENSP1T00000002771.

L-asparagine degradation III (mammalian)
- 2-oxoglutarate + L-aspartate ⇌ oxaloacetate + L-glutamate in the CCO-CYTOSOL. no name ENZRXN-13124, encoded by PENSP1T00000004553.

very long chain fatty acid biosynthesis I
- a very-long-chain trans-2,3-dehydroacyl-CoA + H+ + NADPH → a very-long-chain 2,3,4-saturated fatty acyl CoA + NADP+ in the CCO-CYTOSOL. no name ENZRXN-20298, encoded by PENSP1T00000004106.

glycine biosynthesis IV
- L-threonine → glycine + acetaldehyde in the CCO-CYTOSOL. no name ENZRXN-13666, encoded by PENSP1T00000002432 or PENSP1T00000004866.

nitrilotriacetate degradation
- oxygen + nitrilotriacetate + FMNH2 → glyoxylate + H2O + iminodiacetate + FMN in the CCO-CYTOSOL. no name ENZRXN-15088, encoded by PENSP1T00000002596.

leukotriene biosynthesis
- leukotriene A4 + H2O → leukotriene B4 in the CCO-CYTOSOL. no name ENZRXN66-1849, encoded by PENSP1T00000008078.

mandelate degradation I
- H+ + phenylglyoxylate → CO2 + benzaldehyde in the CCO-CYTOSOL. no name ENZRXN-2565, encoded by PENSP1T00000007252.

glutathione-mediated detoxification I
- glutathione + RX → HX + a glutathione-toxin conjugate in the CCO-CYTOSOL. no name ENZRXN-14295, encoded by PENSP1T00000005608 or PENSP1T00000008785.

4-toluenecarboxylate degradation
- NAD+ + 4-carboxybenzyl alcohol → 4-carboxybenzaldehyde + NADH + H+ in the CCO-CYTOSOL. no name ENZRXN-2141, encoded by PENSP1T00000000399.

dissimilatory sulfate reduction I (to hydrogen sufide))
- ATP + sulfate + H+ ⇌ diphosphate + adenosine 5'-phosphosulfate in the CCO-CYTOSOL. no name ENZRXN-13108, encoded by PENSP1T00000008776.

Tryptophan metabolism
- NADP+ + indole-3-ethanol ⇌ indole acetaldehyde + NADPH + H+ in the CCO-CYTOSOL. no name _1.1.1.191-RXN, encoded by PENSP1T00000000468.

taurine biosynthesis I
- H+ + L-cysteate ⇌ CO2 + taurine in the CCO-CYTOSOL. no name ENZRXN-14177, encoded by PENSP1T00000007730.

L-asparagine biosynthesis II
- ammonium + L-aspartate + ATP → diphosphate + AMP + H+ + L-asparagine in the CCO-CYTOSOL. no name ENZRXN0-6318, encoded by PENSP1T00000004555.

4-amino-2-methyl-5-diphosphomethylpyrimidine biosynthesis
- 4-amino-2-methyl-5-(phosphooxymethyl)pyrimidine + ATP → 4-amino-2-methyl-5-(diphosphomethyl)pyrimidine + ADP in the CCO-CYTOSOL. no name ENZRXNQT-4615, encoded by PENSP1T00000006186.

3-phenylpropanoate degradation
- oxygen + gentisate → 3-maleylpyruvate + H+ in the CCO-CYTOSOL. no name ENZRXN-18244, encoded by PENSP1T00000002226.

vitamin B6 degradation
- oxygen + pyridoxine → pyridoxal + hydrogen peroxide in the CCO-CYTOSOL. no name ENZRXN-13992, encoded by PENSP1T00000007662.

fusaric acid biosynthesis
- 3 acetyl-CoA + 3 NADPH + 3 H+ + a holo-[acyl-carrier protein] → CO2 + a triketide-[acp] + H2O + 3 NADP+ + 3 CoA in the CCO-CYTOSOL. fusaric acid polyketide synthase, encoded by PENSP1T00000000206 or PENSP1T00000001853 or PENSP1T00000008523.

Folate biosynthesis
- 4-aminobenzoate + 6-(hydroxymethyl)-7,8-dihydropterin ⇌ H2O + 7,8-dihydropteroate in the CCO-CYTOSOL. no name RXN-14226, encoded by PENSP1T00000002467.

indole glucosinolate activation (herbivore attack)
- glucobrassicin + H2O → D-glucopyranose + indol-3-yl-acetothiohydroxamate-O-sulfonate + H+ in the CCO-CYTOSOL. no name ENZRXNQT-12535, encoded by PENSP1T00000005113.

lyngbyatoxin biosynthesis
- L-valine + L-methionine + 2 H+ + 2 NADPH + L-tryptophan → 2 NADP+ + N-methyl-L-valyl-L-tryptophanol + 2 H2O + L-homocysteine in the CCO-CYTOSOL. no name ENZRXN-24162, encoded by PENSP1T00000004755.

K-252 biosynthesis
- 2 NADH + chromopyrrolate + 4 H+ + 2 oxygen → K-252c + 2 CO2 + 2 NAD+ + 3 H2O in the CCO-CYTOSOL. no name ENZRXN-16976, encoded by PENSP1T00000006385.

Retinol metabolism
- NADP+ + 11-cis-retinol ⇌ H+ + NADPH + 11-cis-retinal in the CCO-CYTOSOL. no name ENZRXN-20376, encoded by PENSP1T00000004769 or PENSP1T00000005531 or PENSP1T00000005657 or PENSP1T00000007172.

2-methylcitrate cycle I
- (2S,3S)-2-methylcitrate → H2O + cis-2-methylaconitate in the CCO-CYTOSOL. no name ENZRXN0-1501, encoded by PENSP1T00000003639.

hemoglobin degradation
- a large peptide (20 AA) + H2O → a small peptide in the CCO-CYTOSOL. no name ENZRXN-17426, encoded by PENSP1T00000000441.

isopropylamine degradation
- isopropylamine + L-glutamate + ATP → gamma-glutamyl-isopropylamide + ADP + phosphate + H+ in the CCO-CYTOSOL. no name ENZRXN-14452, encoded by PENSP1T00000000301 or PENSP1T00000004208.

tetrapyrrole biosynthesis II (from glycine)
- glycine + succinyl-CoA + H+ → CO2 + 5-aminolevulinate + CoA in the CCO-CYTOSOL. no name ENZRXN66-2645, encoded by PENSP1T00000003212 or PENSP1T00000004689.

L-homoserine biosynthesis
- L-aspartate-semialdehyde + NAD(P)H + H+ → L-homoserine + NAD(P)+ in the CCO-CYTOSOL. no name HOMOSERDEHYDROGI-ENZRXN, encoded by PENSP1T00000004445.

oxalate biosynthesis
- H2O + oxaloacetate → oxalate + acetate + H+ in the CCO-CYTOSOL. no name ENZRXN-18664, encoded by PENSP1T00000001981.

geranylgeranyl diphosphate biosynthesis
- isopentenyl diphosphate + (2E,6E)-farnesyl diphosphate → geranylgeranyl diphosphate + diphosphate in the CCO-CYTOSOL. no name ENZRXN-16604, encoded by PENSP1T00000006941.

inosine-5'-phosphate biosynthesis II
- CO2 + 5-amino-1-(5-phospho-beta-D-ribosyl)imidazole → 5-amino-1-(5-phospho-D-ribosyl)imidazole-4-carboxylate + 2 H+ in the CCO-CYTOSOL. no name ENZRXN66-155, encoded by PENSP1T00000008943.

L-glutamate biosynthesis III
- NADPH + ammonium + 2-oxoglutarate + H+ → H2O + L-glutamate + NADP+ in the CCO-CYTOSOL. no name ENZRXN-14335, encoded by PENSP1T00000006643.

drosopterin and aurodrosopterin biosynthesis
- H+ + H2O + 7,8-dihydropterin → 7,8-dihydrolumazine + ammonium in the CCO-CYTOSOL. dihydropterin deaminase, encoded by PENSP1T00000001595.

L-carnitine degradation I
- L-carnitine + CoA + ATP → L-carnitinyl-CoA + diphosphate + AMP in the CCO-CYTOSOL. no name LCARNCOALIG-ENZRXN, encoded by PENSP1T00000001697.

Caprolactam degradation
- N-cyclohexylformamide ⇌ H2O + cyclohexyl-isocyanide in the CCO-CYTOSOL. no name ENZRXN-18101, encoded by PENSP1T00000002253.

tetracenomycin C biosynthesis
- 2 H+ + 2 oxygen + 2 NADPH + tetracenomycin A2 → tetracenomycin C + H2O + 2 NADP+ in the CCO-CYTOSOL. no name ENZRXN-22703, encoded by PENSP1T00000002720.

Exchange reactions
- biomass extracellular [CCO-EXTRACELLULAR] → biomass boundary [CCO-BOUNDARY]. degradation of biomass, no gene assigned.